Pathway: Cysteine and methionine metabolism - Halomonas litopenaei
KEGG pathway hlb00270
Organism: Halomonas litopenaei (Prokaryotes > Bacteria > other Gammaproteobacteria > Halomonas)
Genes are placed on KEGG's reference pathway by orthology. The organism may not use every step.
Only part of this genome's gene assignments is listed here.
Class: Metabolism > Amino acid metabolism

[Methionine degradation (module M00035, partly present)]
1) L-Methionine => S-Adenosyl-L-methionine. Orthophosphate + Diphosphate + S-Adenosyl-L-methionine <=> ATP + L-Methionine + H2O (R00177, EC 2.5.1.6). Catalysed by S-adenosylmethionine synthetase: metK (ACS8MR_01435).
2) S-Adenosyl-L-methionine => S-Adenosyl-L-homocysteine. Reaction R04858.
3) S-Adenosyl-L-homocysteine => L-Homocysteine. S-Adenosyl-L-homocysteine + H2O <=> Adenosine + L-Homocysteine (R00192, EC 3.13.2.1). Catalysed by adenosylhomocysteinase: ahcY (ACS8MR_01450).
4) L-Serine + L-Homocysteine => L-Cystathionine. Reaction R01290.

[Further reactions]
* 5'-Methylthioadenosine => 5-Methylthio-D-ribose. 5'-Methylthioadenosine + H2O <=> Adenine + 5-Methylthio-D-ribose (R01401, EC 3.2.2.9). Catalysed by adenosylhomocysteine nucleosidase: mtnN (ACS8MR_10780).
* 4-Phospho-L-aspartate => L-Aspartate 4-semialdehyde. L-Aspartate 4-semialdehyde + Orthophosphate + NADP+ <=> 4-Phospho-L-aspartate + NADPH + H+ (R02291, EC 1.2.1.11). Catalysed by aspartate-semialdehyde dehydrogenase: asd (ACS8MR_12350).
* L-Homoserine <=> O-Succinyl-L-homoserine. Succinyl-CoA + L-Homoserine <=> CoA + O-Succinyl-L-homoserine (R01777, EC 2.3.1.46). Catalysed by homoserine O-acetyltransferase/O-succinyltransferase: metX (ACS8MR_19160).
* L-Homocysteine => L-Methionine. 5-Methyltetrahydropteroyltri-L-glutamate + L-Homocysteine <=> Tetrahydropteroyltri-L-glutamate + L-Methionine (R04405, EC 2.1.1.14). Catalysed by 5-methyltetrahydropteroyltriglutamate--homocysteine methyltransferase: metE (ACS8MR_17765).
* S-Adenosyl-L-homocysteine => S-Ribosyl-L-homocysteine. S-Adenosyl-L-homocysteine + H2O <=> S-Ribosyl-L-homocysteine + Adenine (R00194, EC 3.2.2.9). Catalysed by adenosylhomocysteine nucleosidase: mtnN.
* L-Homoserine => O-Acetyl-L-homoserine. Acetyl-CoA + L-Homoserine <=> CoA + O-Acetyl-L-homoserine (R01776, EC 2.3.1.31). Catalysed by homoserine O-acetyltransferase/O-succinyltransferase: metX.
* (S)-2-Aminobutanoate => gamma-L-Glutamyl-L-2-aminobutyrate. ATP + L-Glutamate + (S)-2-Aminobutanoate <=> ADP + Orthophosphate + gamma-L-Glutamyl-L-2-aminobutyrate (R10993, EC 6.3.2.2). Catalysed by glutamate---cysteine ligase: gshA (ACS8MR_04455).
* O-Acetyl-L-serine => S-Sulfo-L-cysteine. O-Acetyl-L-serine + Thiosulfate <=> S-Sulfo-L-cysteine + Acetate (R03132, EC 2.5.1.144). Catalysed by S-sulfo-L-cysteine synthase (O-acetyl-L-serine-dependent): cysM (ACS8MR_08240).
